Dimethylallyl diphosphate biosynthesis in Rhodoferax koreensis

Class: Isoprenoid biosynthesis. Proteins placed by automatic annotation (unreviewed entries).

Sub-pathway: dimethylallyl diphosphate from (2E)-4-hydroxy-3-methylbutenyl diphosphate
Step 1 of 1: 4-hydroxy-3-methylbut-2-enyl diphosphate reductase (EC 1.17.7.4). Genes: ispH (RD110_07775, A0A1P8JTP8)
  dimethylallyl diphosphate + 2 oxidized [2Fe-2S]-[ferredoxin] + H2O = (2E)-4-hydroxy-3-methylbut-2-enyl diphosphate + 2 reduced [2Fe-2S]-[ferredoxin] + 2 H(+) [RHEA:24825]
  isopentenyl diphosphate + 2 oxidized [2Fe-2S]-[ferredoxin] + H2O = (2E)-4-hydroxy-3-methylbut-2-enyl diphosphate + 2 reduced [2Fe-2S]-[ferredoxin] + 2 H(+) [RHEA:24488]
